Redox homeostasis > ascorbate-based redox regulation > ascorbate metabolism
Populus trichocarpa, MapMan bin assignment (PLAZA 5.0)

Identifier: 10.5.6
Parent bin: Redox homeostasis > ascorbate-based redox regulation
Child terms with annotated genes: Redox homeostasis > ascorbate-based redox regulation > ascorbate metabolism > L-galactose biosynthesis pathway (21); Redox homeostasis > ascorbate-based redox regulation > ascorbate metabolism > L-gulose and D-gluconorate biosynthesis pathways (3); Redox homeostasis > ascorbate-based redox regulation > ascorbate metabolism > ascorbate transporter (3)

Redox homeostasis > ascorbate-based redox regulation > ascorbate metabolism > L-galactose biosynthesis pathway (21):
- LOC112323239 (inositol monophosphatase 3)
- LOC112325814 (GDP-mannose 3,5-epimerase 2)
- LOC18098964 (GDP-mannose 3,5-epimerase 2)
- LOC18099376 (GDP-L-galactose phosphorylase 1)
- LOC18099486 (mannose-6-phosphate isomerase 1)
- LOC18105217 (phosphomannomutase)
- LOC7455821 (inositol monophosphatase 3)
- LOC7456827 (mannose-6-phosphate isomerase 1)
- LOC7458515 (inositol monophosphatase 3)
- LOC7464114 (L-galactono-1,4-lactone dehydrogenase, mitochondrial)
- LOC7469673 (L-galactose dehydrogenase)
- LOC7470777 (L-galactose dehydrogenase)
- LOC7470803 (GDP-L-galactose phosphorylase 1)
- LOC7483618 (GDP-L-galactose phosphorylase 2)
- LOC7487278 (mannose-1-phosphate guanylyltransferase 1)
- LOC7487979 (mannose-1-phosphate guanylyltransferase 1)
- LOC7490373 (mannose-1-phosphate guanylyltransferase 1)
- LOC7496097 (L-galactono-1,4-lactone dehydrogenase, mitochondrial)
- LOC7496948 (phosphomannomutase)
- LOC7497784 (mannose-1-phosphate guanylyltransferase 1)
- Potri.010G156500

Redox homeostasis > ascorbate-based redox regulation > ascorbate metabolism > L-gulose and D-gluconorate biosynthesis pathways (3):
LOC112323644 LOC7458969 Potri.002G178400

Redox homeostasis > ascorbate-based redox regulation > ascorbate metabolism > ascorbate transporter (3):
- LOC7496975 (ascorbate transporter, chloroplastic)
- LOC7481487 (sodium-dependent phosphate transport protein 1, chloroplastic)
- LOC7478542 (probable anion transporter 1, chloroplastic)
